Organism: Cohnella lubricantis. Proteins placed by automatic annotation (unreviewed entries).

Sub-pathway: CoA from (R)-pantothenate
Step 1 of 5: pantothenate kinase (EC 2.7.1.33). Genes: coaX (H4Q31_20645, A0A841TH25)
  (R)-pantothenate + ATP = (R)-4'-phosphopantothenate + ADP + H(+) [RHEA:16373]
Step 3 of 5: phosphopantothenoylcysteine decarboxylase (EC 4.1.1.36); phosphopantothenate--cysteine ligase (CTP) (EC 6.3.2.5). Genes: coaBC (H4Q31_07705, A0A841TFG1)
  N-[(R)-4-phosphopantothenoyl]-L-cysteine + H(+) = (R)-4'-phosphopantetheine + CO2 [RHEA:16793]
  (R)-4'-phosphopantothenate + L-cysteine + CTP = N-[(R)-4-phosphopantothenoyl]-L-cysteine + CMP + diphosphate + H(+) [RHEA:19397]
Step 4 of 5: pantetheine-phosphate adenylyltransferase (EC 2.7.7.3). Genes: coaD (H4Q31_07535, A0A841TDX0)
  (R)-4'-phosphopantetheine + ATP + H(+) = 3'-dephospho-CoA + diphosphate [RHEA:19801]
Step 5 of 5: dephospho-CoA kinase (EC 2.7.1.24). Genes: coaE (H4Q31_01745, A0A841T7L4)
  3'-dephospho-CoA + ATP = ADP + CoA + H(+) [RHEA:18245]

Pathway: coenzyme A biosynthesis (cofactor biosynthesis) in Cohnella lubricantis.
